Organism: Cyanidioschyzon merolae
Source: MapMan bin assignment (Mercator4 X4, Ensembl Plants 39)

Subunit alpha (1):
atpA

Subunit beta (1):
atpB

Subunit gamma (1):
CYME_CMQ087C

Subunit epsilon (1):
- atpE (ATP synthase epsilon chain)

MapMan bin: Photosynthesis > photophosphorylation > ATP synthase complex > peripheral CF1 subcomplex
Identifier: 1.1.9.2
Parent bin: Photosynthesis > photophosphorylation > ATP synthase complex
Child terms with annotated genes: Photosynthesis > photophosphorylation > ATP synthase complex > peripheral CF1 subcomplex > subunit alpha (1); Photosynthesis > photophosphorylation > ATP synthase complex > peripheral CF1 subcomplex > subunit beta (1); Photosynthesis > photophosphorylation > ATP synthase complex > peripheral CF1 subcomplex > subunit gamma (1); Photosynthesis > photophosphorylation > ATP synthase complex > peripheral CF1 subcomplex > subunit epsilon (1)
